Pyridoxine 5'-phosphate biosynthesis in Porphyromonas asaccharolytica DSM 20707

Class: Cofactor biosynthesis. Proteins placed by automatic annotation (unreviewed entries).

Sub-pathway: pyridoxine 5'-phosphate from D-erythrose 4-phosphate
Step 2 of 5: 4-phosphoerythronate dehydrogenase (EC 1.1.1.290). Genes: pdxB (Poras_1717, F4KJM6)
  4-phospho-D-erythronate + NAD(+) = (R)-3-hydroxy-2-oxo-4-phosphooxybutanoate + NADH + H(+) [RHEA:18829]
Step 3 of 5: phosphoserine transaminase (EC 2.6.1.52). Genes: serC (Poras_1303, F4KM77)
  4-(phosphooxy)-L-threonine + 2-oxoglutarate = (R)-3-hydroxy-2-oxo-4-phosphooxybutanoate + L-glutamate [RHEA:16573]
  O-phospho-L-serine + 2-oxoglutarate = 3-phosphooxypyruvate + L-glutamate [RHEA:14329]
Step 5 of 5: pyridoxine 5'-phosphate synthase (EC 2.6.99.2). Genes: pdxJ (Poras_0478, F4KNG1)
  3-amino-2-oxopropyl phosphate + 1-deoxy-D-xylulose 5-phosphate = pyridoxine 5'-phosphate + phosphate + 2 H2O + H(+) [RHEA:15265]
